Pathway: Peptidoglycan biosynthesis - Aeromonas caviae
KEGG pathway acav00550
Organism: Aeromonas caviae (Prokaryotes > Bacteria > other Gammaproteobacteria > Aeromonas)
Derived from the reference map by orthology, which does not show that the pathway is active here.
Only part of this genome's gene assignments is listed here.
Class: Metabolism > Glycan biosynthesis and metabolism

Reactions
- UDP-N-acetyl-alpha-D-glucosamine => UDP-N-acetyl-3-(1-carboxyvinyl)-D-glucosamine. Phosphoenolpyruvate + UDP-N-acetyl-alpha-D-glucosamine <=> UDP-N-acetyl-3-(1-carboxyvinyl)-D-glucosamine + Orthophosphate (R00660, EC 2.5.1.7). Catalysed by UDP-N-acetylglucosamine 1-carboxyvinyltransferase: murA (VI35_01770).
- UDP-N-acetyl-3-(1-carboxyvinyl)-D-glucosamine => UDP-N-acetylmuramate. UDP-N-acetylmuramate + NAD+ <=> UDP-N-acetyl-3-(1-carboxyvinyl)-D-glucosamine + NADH + H+ (R03191, EC 1.3.1.98). Catalysed by UDP-N-acetylmuramate dehydrogenase: VI35_01250.
- UDP-N-acetylmuramate => UDP-N-acetylmuramoyl-L-alanine. ATP + UDP-N-acetylmuramate + L-Alanine <=> ADP + Orthophosphate + UDP-N-acetylmuramoyl-L-alanine (R03193, EC 6.3.2.8). Catalysed by UDP-N-acetylmuramate--alanine ligase: VI35_02255.
- UDP-N-acetylmuramoyl-L-alanyl-gamma-D-glutamyl-L-lysine + D-Alanyl-D-alanine => UDPMurNAc(oyl-L-Ala-D-gamma-Glu-L-Lys-D-Ala-D-Ala). ATP + UDP-N-acetylmuramoyl-L-alanyl-gamma-D-glutamyl-L-lysine + D-Alanyl-D-alanine <=> ADP + Orthophosphate + UDPMurNAc(oyl-L-Ala-D-gamma-Glu-L-Lys-D-Ala-D-Ala) (R04573, EC 6.3.2.10). Catalysed by UDP-N-acetylmuramoyl-tripeptide--D-alanyl-D-alanine ligase: VI35_02230.
- UDPMurNAc(oyl-L-Ala-D-gamma-Glu-L-Lys-D-Ala-D-Ala) + di-trans,poly-cis-Undecaprenyl phosphate => MurAc(oyl-L-Ala-D-gamma-Glu-L-Lys-D-Ala-D-Ala)-diphospho-undecaprenol. UDPMurNAc(oyl-L-Ala-D-gamma-Glu-L-Lys-D-Ala-D-Ala) + di-trans,poly-cis-Undecaprenyl phosphate <=> UMP + MurAc(oyl-L-Ala-D-gamma-Glu-L-Lys-D-Ala-D-Ala)-diphospho-undecaprenol (R05629, EC 2.7.8.13). Catalysed by phospho-N-acetylmuramoyl-pentapeptide-transferase: VI35_02235.
- MurAc(oyl-L-Ala-D-gamma-Glu-L-Lys-D-Ala-D-Ala)-diphospho-undecaprenol => Undecaprenyl-diphospho-N-acetylmuramoyl-(N-acetylglucosamine)-L-alanyl-gamma-D-glutamyl-L-lysyl-D-alanyl-D-alanine. MurAc(oyl-L-Ala-D-gamma-Glu-L-Lys-D-Ala-D-Ala)-diphospho-undecaprenol + UDP-N-acetyl-alpha-D-glucosamine <=> Undecaprenyl-diphospho-N-acetylmuramoyl-(N-acetylglucosamine)-L-alanyl-gamma-D-glutamyl-L-lysyl-D-alanyl-D-alanine + UDP (R05662, EC 2.4.1.227). Catalysed by UDP-N-acetylglucosamine--N-acetylmuramyl-(pentapeptide) pyrophosphoryl-undecaprenol N-acetylglucosamine transferase: murG (VI35_02250).
- UDP-N-acetylmuramoyl-L-alanyl-D-glutamate => UDP-N-acetylmuramoyl-L-alanyl-gamma-D-glutamyl-meso-2,6-diaminopimelate. ATP + UDP-N-acetylmuramoyl-L-alanyl-D-glutamate + meso-2,6-Diaminoheptanedioate <=> ADP + Orthophosphate + UDP-N-acetylmuramoyl-L-alanyl-gamma-D-glutamyl-meso-2,6-diaminopimelate (R02788, EC 6.3.2.13). Catalysed by UDP-N-acetylmuramoyl-L-alanyl-D-glutamate--2,6-diaminopimelate ligase: VI35_02225.
- UDP-N-acetylmuramoyl-L-alanyl-gamma-D-glutamyl-meso-2,6-diaminopimelate + D-Alanyl-D-alanine => UDP-N-acetylmuramoyl-L-alanyl-D-glutamyl-6-carboxy-L-lysyl-D-alanyl-D-alanine. ATP + UDP-N-acetylmuramoyl-L-alanyl-gamma-D-glutamyl-meso-2,6-diaminopimelate + D-Alanyl-D-alanine <=> ADP + Orthophosphate + UDP-N-acetylmuramoyl-L-alanyl-D-glutamyl-6-carboxy-L-lysyl-D-alanyl-D-alanine (R04617, EC 6.3.2.10). Catalysed by UDP-N-acetylmuramoyl-tripeptide--D-alanyl-D-alanine ligase: VI35_02230.
- UDP-N-acetylmuramoyl-L-alanyl-D-glutamyl-6-carboxy-L-lysyl-D-alanyl-D-alanine + di-trans,poly-cis-Undecaprenyl phosphate => Undecaprenyl-diphospho-N-acetylmuramoyl-L-alanyl-D-glutamyl-meso-2,6-diaminopimeloyl-D-alanyl-D-alanine. UDP-N-acetylmuramoyl-L-alanyl-D-glutamyl-6-carboxy-L-lysyl-D-alanyl-D-alanine + di-trans,poly-cis-Undecaprenyl phosphate <=> UMP + Undecaprenyl-diphospho-N-acetylmuramoyl-L-alanyl-D-glutamyl-meso-2,6-diaminopimeloyl-D-alanyl-D-alanine (R05630, EC 2.7.8.13). Catalysed by phospho-N-acetylmuramoyl-pentapeptide-transferase: VI35_02235.
- Undecaprenyl-diphospho-N-acetylmuramoyl-L-alanyl-D-glutamyl-meso-2,6-diaminopimeloyl-D-alanyl-D-alanine => Undecaprenyl-diphospho-N-acetylmuramoyl-(N-acetylglucosamine)-L-alanyl-D-glutamyl-meso-2,6-diaminopimeloyl-D-alanyl-D-alanine. Undecaprenyl-diphospho-N-acetylmuramoyl-L-alanyl-D-glutamyl-meso-2,6-diaminopimeloyl-D-alanyl-D-alanine + UDP-N-acetyl-alpha-D-glucosamine <=> Undecaprenyl-diphospho-N-acetylmuramoyl-(N-acetylglucosamine)-L-alanyl-D-glutamyl-meso-2,6-diaminopimeloyl-D-alanyl-D-alanine + UDP (R05032, EC 2.4.1.227). Catalysed by UDP-N-acetylglucosamine--N-acetylmuramyl-(pentapeptide) pyrophosphoryl-undecaprenol N-acetylglucosamine transferase: murG.
- UDP-N-acetyl-3-(1-carboxyvinyl)-D-glucosamine => UDP-N-acetylmuramate. UDP-N-acetylmuramate + NADP+ <=> UDP-N-acetyl-3-(1-carboxyvinyl)-D-glucosamine + NADPH + H+ (R03192, EC 1.3.1.98). Catalysed by UDP-N-acetylmuramate dehydrogenase: VI35_01250.
- D-Alanine <=> D-Alanyl-D-alanine. ATP + 2 D-Alanine <=> ADP + Orthophosphate + D-Alanyl-D-alanine (R01150, EC 6.3.2.4). Catalysed by D-alanine-D-alanine ligase: VI35_11445.
- di-trans,poly-cis-Undecaprenyl diphosphate => di-trans,poly-cis-Undecaprenyl phosphate. di-trans,poly-cis-Undecaprenyl diphosphate + H2O <=> di-trans,poly-cis-Undecaprenyl phosphate + Orthophosphate (R05627, EC 3.6.1.27). Catalysed by undecaprenyl-diphosphatase: VI35_00940; undecaprenyl-diphosphatase: VI35_16780.

Other genes on the map
- VI35_02220: cell division protein FtsI (penicillin-binding protein 3) [K03587; EC 3.4.16.4]
- VI35_02245: cell division protein FtsW [K03588; EC 2.4.99.28]
- VI35_05355: penicillin-binding protein 1A [K05366; EC 2.4.99.28, 3.4.16.4]
- pbpC (VI35_07380): penicillin-binding protein 1C [K05367; EC 2.4.99.28]
- mrdA (VI35_05060): penicillin-binding protein 2 [K05515; EC 3.4.16.4]
- VI35_05055: peptidoglycan glycosyltransferase [K05837; EC 2.4.99.28]
- VI35_05040: serine-type D-Ala-D-Ala carboxypeptidase (penicillin-binding protein 5/6) [K07258; EC 3.4.16.4]
- dacB (VI35_07600): serine-type D-Ala-D-Ala carboxypeptidase/endopeptidase (penicillin-binding protein 4) [K07259; EC 3.4.16.4, 3.4.21.-]
